L-proline biosynthesis in Nelumbo nucifera

Class: Amino-acid biosynthesis. Proteins placed by automatic annotation (unreviewed entries).

Sub-pathway: L-glutamate 5-semialdehyde from L-glutamate
Step 2 of 2: glutamate-5-semialdehyde dehydrogenase (EC 1.2.1.41); glutamate 5-kinase (EC 2.7.2.11). Genes: LOC104601951 (A0A1U8AE14), HUJ06_016792 (A0A822ZU35)
  L-glutamate 5-semialdehyde + phosphate + NADP(+) = L-glutamyl 5-phosphate + NADPH + H(+) [RHEA:19541]
  L-glutamate + ATP = L-glutamyl 5-phosphate + ADP [RHEA:14877]

Sub-pathway: L-glutamate 5-semialdehyde from L-ornithine
Step 1 of 1: ornithine aminotransferase (EC 2.6.1.13). Genes: LOC104588772 (A0A1U7ZCT7), LOC104590439 (A0A1U7ZGX5), HUJ06_008005 (A0A822YTB2)
  a 2-oxocarboxylate + L-ornithine = L-glutamate 5-semialdehyde + an L-alpha-amino acid [RHEA:13877]

Sub-pathway: L-proline from L-glutamate 5-semialdehyde
Step 1 of 1: pyrroline-5-carboxylate reductase (EC 1.5.1.2). Genes: LOC104608871 (A0A1U8BAX0)
  L-proline + NADP(+) = (S)-1-pyrroline-5-carboxylate + NADPH + 2 H(+) [RHEA:14109]
  L-proline + NAD(+) = (S)-1-pyrroline-5-carboxylate + NADH + 2 H(+) [RHEA:14105]
